MapMan bin: Cell wall organisation > pectin > modification and degradation > pectin-dependent cell adhesion > fucosyl transferase (FRB)
Species: Physcomitrium patens
Database: MapMan bin assignment (MapMan store resource 542)
Identifier: 21.3.5.5.4
Parent bin: Cell wall organisation > pectin > modification and degradation > pectin-dependent cell adhesion

Genes assigned to this bin (5):
- pp3c9_24780v3.1
- pp3c15_23450v3.1
- pp3c12_17240v3.1
- pp3c3_19550v3.1
- pp3c4_12430v3.1
